Organism: Caviibacterium pharyngocola. Proteins placed by automatic annotation (unreviewed entries).

Sub-pathway: glycerone phosphate from L-rhamnose
Step 2 of 3: rhamnulokinase (EC 2.7.1.5). Genes: rhaB (CVP04_10200, A0A2M8RTM3)
  L-rhamnulose + ATP = L-rhamnulose 1-phosphate + ADP + H(+) [RHEA:20117]
Step 3 of 3: rhamnulose-1-phosphate aldolase (EC 4.1.2.19). Genes: rhaD (CVP04_10210, A0A2M8RTK5)
  L-rhamnulose 1-phosphate = (S)-lactaldehyde + dihydroxyacetone phosphate [RHEA:19689]

Pathway: L-rhamnose degradation (carbohydrate degradation) in Caviibacterium pharyngocola.
